MapMan bin: Protein biosynthesis > organelle machinery > plastidial ribosome > large ribosomal subunit proteome
Species: Hordeum vulgare
Database: MapMan bin assignment (PLAZA 5.0)
Identifier: 17.7.2.1
Parent bin: Protein biosynthesis > organelle machinery > plastidial ribosome
Child terms with annotated genes: Protein biosynthesis > organelle machinery > plastidial ribosome > large ribosomal subunit proteome > component psRPL1 (1); Protein biosynthesis > organelle machinery > plastidial ribosome > large ribosomal subunit proteome > component psRPL12 (2); Protein biosynthesis > organelle machinery > plastidial ribosome > large ribosomal subunit proteome > component psRPL13 (1); Protein biosynthesis > organelle machinery > plastidial ribosome > large ribosomal subunit proteome > component psRPL14 (2); Protein biosynthesis > organelle machinery > plastidial ribosome > large ribosomal subunit proteome > component psRPL15 (1); Protein biosynthesis > organelle machinery > plastidial ribosome > large ribosomal subunit proteome > component psRPL16 (2); Protein biosynthesis > organelle machinery > plastidial ribosome > large ribosomal subunit proteome > component psRPL17 (1); Protein biosynthesis > organelle machinery > plastidial ribosome > large ribosomal subunit proteome > component psRPL18 (1); Protein biosynthesis > organelle machinery > plastidial ribosome > large ribosomal subunit proteome > component psRPL19 (1); Protein biosynthesis > organelle machinery > plastidial ribosome > large ribosomal subunit proteome > component psRPL21 (1); Protein biosynthesis > organelle machinery > plastidial ribosome > large ribosomal subunit proteome > component psRPL22 (1); Protein biosynthesis > organelle machinery > plastidial ribosome > large ribosomal subunit proteome > component psRPL23 (9); Protein biosynthesis > organelle machinery > plastidial ribosome > large ribosomal subunit proteome > component psRPL24 (2); Protein biosynthesis > organelle machinery > plastidial ribosome > large ribosomal subunit proteome > component psRPL27 (1); Protein biosynthesis > organelle machinery > plastidial ribosome > large ribosomal subunit proteome > component psRPL28 (1); Protein biosynthesis > organelle machinery > plastidial ribosome > large ribosomal subunit proteome > component psRPL29 (1); Protein biosynthesis > organelle machinery > plastidial ribosome > large ribosomal subunit proteome > component psRPL31 (1); Protein biosynthesis > organelle machinery > plastidial ribosome > large ribosomal subunit proteome > component psRPL33 (2); Protein biosynthesis > organelle machinery > plastidial ribosome > large ribosomal subunit proteome > component psRPL34 (1); Protein biosynthesis > organelle machinery > plastidial ribosome > large ribosomal subunit proteome > component psRPL3 (1); Protein biosynthesis > organelle machinery > plastidial ribosome > large ribosomal subunit proteome > component psRPL35 (1); Protein biosynthesis > organelle machinery > plastidial ribosome > large ribosomal subunit proteome > component psPSRP5 (1); Protein biosynthesis > organelle machinery > plastidial ribosome > large ribosomal subunit proteome > component psPSRP6 (1); Protein biosynthesis > organelle machinery > plastidial ribosome > large ribosomal subunit proteome > component psRPL4 (1); Protein biosynthesis > organelle machinery > plastidial ribosome > large ribosomal subunit proteome > component psRPL5 (1); Protein biosynthesis > organelle machinery > plastidial ribosome > large ribosomal subunit proteome > component psRPL6 (1); Protein biosynthesis > organelle machinery > plastidial ribosome > large ribosomal subunit proteome > component psRPL9 (1); Protein biosynthesis > organelle machinery > plastidial ribosome > large ribosomal subunit proteome > component psRPL10 or mtRPL10 (2); Protein biosynthesis > organelle machinery > plastidial ribosome > large ribosomal subunit proteome > component psRPL11 (1)

Protein biosynthesis > organelle machinery > plastidial ribosome > large ribosomal subunit proteome > component psRPL1 (1):
Horvu_MOREX_1H01G358000

Protein biosynthesis > organelle machinery > plastidial ribosome > large ribosomal subunit proteome > component psRPL12 (2):
- Horvu_MOREX_1H01G579700
- Horvu_MOREX_3H01G353200

Protein biosynthesis > organelle machinery > plastidial ribosome > large ribosomal subunit proteome > component psRPL13 (1):
- Horvu_MOREX_3H01G429500

Protein biosynthesis > organelle machinery > plastidial ribosome > large ribosomal subunit proteome > component psRPL14 (2):
- Horvu_MOREX_6H01G515400
- Horvu_MOREX_Un01G079200

Protein biosynthesis > organelle machinery > plastidial ribosome > large ribosomal subunit proteome > component psRPL15 (1):
Horvu_MOREX_4H01G380600

Protein biosynthesis > organelle machinery > plastidial ribosome > large ribosomal subunit proteome > component psRPL16 (2):
- Horvu_MOREX_2H01G373100
- Horvu_MOREX_Un01G057300

Protein biosynthesis > organelle machinery > plastidial ribosome > large ribosomal subunit proteome > component psRPL17 (1):
- Horvu_MOREX_5H01G661600

Protein biosynthesis > organelle machinery > plastidial ribosome > large ribosomal subunit proteome > component psRPL18 (1):
Horvu_MOREX_5H01G687500

Protein biosynthesis > organelle machinery > plastidial ribosome > large ribosomal subunit proteome > component psRPL19 (1):
Horvu_MOREX_6H01G367500

Protein biosynthesis > organelle machinery > plastidial ribosome > large ribosomal subunit proteome > component psRPL21 (1):
- Horvu_MOREX_6H01G265800

Protein biosynthesis > organelle machinery > plastidial ribosome > large ribosomal subunit proteome > component psRPL22 (1):
- Horvu_MOREX_2H01G373300

Protein biosynthesis > organelle machinery > plastidial ribosome > large ribosomal subunit proteome > component psRPL23 (9):
Horvu_MOREX_Un01G089200 Horvu_MOREX_Un01G040600 Horvu_MOREX_Un01G107200 Horvu_MOREX_2H01G066600 Horvu_MOREX_2H01G420900 Horvu_MOREX_Un01G066400 Horvu_MOREX_2H01G371300 Horvu_MOREX_1H01G116800 Horvu_MOREX_2H01G759700

Protein biosynthesis > organelle machinery > plastidial ribosome > large ribosomal subunit proteome > component psRPL24 (2):
- Horvu_MOREX_2H01G145700
- Horvu_MOREX_7H01G615300

Protein biosynthesis > organelle machinery > plastidial ribosome > large ribosomal subunit proteome > component psRPL27 (1):
- Horvu_MOREX_3H01G594700

Protein biosynthesis > organelle machinery > plastidial ribosome > large ribosomal subunit proteome > component psRPL28 (1):
- Horvu_MOREX_1H01G001000

Protein biosynthesis > organelle machinery > plastidial ribosome > large ribosomal subunit proteome > component psRPL29 (1):
Horvu_MOREX_6H01G488200

Protein biosynthesis > organelle machinery > plastidial ribosome > large ribosomal subunit proteome > component psRPL31 (1):
Horvu_MOREX_3H01G333500

Protein biosynthesis > organelle machinery > plastidial ribosome > large ribosomal subunit proteome > component psRPL33 (2):
Horvu_MOREX_Un01G081700, Horvu_MOREX_Un01G073800

Protein biosynthesis > organelle machinery > plastidial ribosome > large ribosomal subunit proteome > component psRPL34 (1):
Horvu_MOREX_3H01G479500

Protein biosynthesis > organelle machinery > plastidial ribosome > large ribosomal subunit proteome > component psRPL3 (1):
Horvu_MOREX_6H01G123600

Protein biosynthesis > organelle machinery > plastidial ribosome > large ribosomal subunit proteome > component psRPL35 (1):
- Horvu_MOREX_7H01G683200

Protein biosynthesis > organelle machinery > plastidial ribosome > large ribosomal subunit proteome > component psPSRP5 (1):
- Horvu_MOREX_3H01G257000

Protein biosynthesis > organelle machinery > plastidial ribosome > large ribosomal subunit proteome > component psPSRP6 (1):
- Horvu_MOREX_7H01G337800

Protein biosynthesis > organelle machinery > plastidial ribosome > large ribosomal subunit proteome > component psRPL4 (1):
Horvu_MOREX_4H01G336300

Protein biosynthesis > organelle machinery > plastidial ribosome > large ribosomal subunit proteome > component psRPL5 (1):
- Horvu_MOREX_4H01G502400

Protein biosynthesis > organelle machinery > plastidial ribosome > large ribosomal subunit proteome > component psRPL6 (1):
Horvu_MOREX_4H01G238000

Protein biosynthesis > organelle machinery > plastidial ribosome > large ribosomal subunit proteome > component psRPL9 (1):
Horvu_MOREX_6H01G596100

Protein biosynthesis > organelle machinery > plastidial ribosome > large ribosomal subunit proteome > component psRPL10 or mtRPL10 (2):
Horvu_MOREX_1H01G076000, Horvu_MOREX_4H01G315200

Protein biosynthesis > organelle machinery > plastidial ribosome > large ribosomal subunit proteome > component psRPL11 (1):
- Horvu_MOREX_4H01G504900
